Glycine biosynthesis in Nitrincola tapanii

Class: Amino-acid biosynthesis. Proteins placed by automatic annotation (unreviewed entries).

Sub-pathway: glycine from L-serine
Step 1 of 1: glycine hydroxymethyltransferase (EC 2.1.2.1). Genes: glyA (E1H14_00740, A0A5A9W7Y2)
  (6R)-5,10-methylene-5,6,7,8-tetrahydrofolate + glycine + H2O = (6S)-5,6,7,8-tetrahydrofolate + L-serine [RHEA:15481]
